MapMan bin: Lipid metabolism > glycerolipid metabolism > phosphatidylethanolamine biosynthesis > CDP-ethanolamine pathway > CTP:phosphorylethanolamine cytidylyltransferase
Species: Solanum lycopersicum
Database: MapMan bin assignment (MapMan store resource 539)
Identifier: 5.2.4.1.3
Parent bin: Lipid metabolism > glycerolipid metabolism > phosphatidylethanolamine biosynthesis > CDP-ethanolamine pathway

Genes assigned to this bin (3):
- LOC101248311 (ethanolamine-phosphate cytidylyltransferase)
- LOC101255745 (ethanolamine-phosphate cytidylyltransferase)
- LOC101265643 (ethanolamine-phosphate cytidylyltransferase)
